A KEGG organism pathway
Organism: Mus pahari (shrew mouse) (Eukaryotes > Animals > Mammals > Rodents)
Derived from the reference map by orthology, which does not show that the pathway is active here.

Reaction sequence 1
Step 1: Propanoyl-CoA => (S)-Methylmalonyl-CoA. ATP + Propanoyl-CoA + HCO3- <=> ADP + Orthophosphate + (S)-Methylmalonyl-CoA (R01859, EC 6.4.1.3). Catalysed by propionyl-CoA carboxylase alpha subunit: Pcca (110325271); propionyl-CoA carboxylase beta subunit: Pccb (110327231).
Step 2: (S)-Methylmalonyl-CoA => (R)-Methylmalonyl-CoA. (R)-Methylmalonyl-CoA <=> (S)-Methylmalonyl-CoA (R02765, EC 5.1.99.1). Catalysed by methylmalonyl-CoA/ethylmalonyl-CoA epimerase: Mcee (110333808).
Step 3: (R)-Methylmalonyl-CoA <=> Succinyl-CoA (R00833, EC 5.4.99.2). Catalysed by methylmalonyl-CoA mutase: Mmut (110335559).

Reaction sequence 2 (genes listed for only part of it)
Step 1: D-Ribulose 1,5-bisphosphate => 2-Phosphoglycolate + 3-Phospho-D-glycerate. Reaction R03140. No gene is listed for this step.
Step 2: 2-Phosphoglycolate => Glycolate. 2-Phosphoglycolate + H2O <=> Glycolate + Orthophosphate (R01334, EC 3.1.3.18). Catalysed by phosphoglycolate phosphatase: Pgp (110338090).
Step 3: Glycolate + Oxygen <=> Glyoxylate + Hydrogen peroxide (R00475, EC 1.1.3.15). Catalysed by (S)-2-hydroxy-acid oxidase: Hao2 (110320614), Hao1 (110318399).
Step 4: Hydrogen peroxide => Oxygen. 2 Hydrogen peroxide <=> Oxygen + 2 H2O (R00009, EC 1.11.1.6). Catalysed by catalase: Cat (110319293).
Step 5: From the product of step 3: Glyoxylate + L-Glutamate => 2-Oxoglutarate + Glycine. Glycine + 2-Oxoglutarate <=> Glyoxylate + L-Glutamate (R00372, EC 2.6.1.44). Catalysed by alanine-glyoxylate transaminase / serine-glyoxylate transaminase / serine-pyruvate transaminase: Agxt (110322334).
- Alternative to step 5: Glyoxylate => Glycine. L-Alanine + Glyoxylate <=> Pyruvate + Glycine (R00369, EC 2.6.1.44). Catalysed by alanine-glyoxylate transaminase / serine-glyoxylate transaminase / serine-pyruvate transaminase: Agxt.
Step 6: Glycine => L-Serine. 5,10-Methylenetetrahydrofolate + Glycine + H2O <=> Tetrahydrofolate + L-Serine (R00945, EC 2.1.2.1). Catalysed by glycine hydroxymethyltransferase: Shmt2 (110326232), Shmt1 (110331359).
Step 7: L-Serine + Glyoxylate <=> Hydroxypyruvate + Glycine (R00588, EC 2.6.1.45). Catalysed by alanine-glyoxylate transaminase / serine-glyoxylate transaminase / serine-pyruvate transaminase: Agxt.
Step 8: Hydroxypyruvate => D-Glycerate. D-Glycerate + NAD+ <=> Hydroxypyruvate + NADH + H+ (R01388, EC 1.1.1.81). Catalysed by glyoxylate/hydroxypyruvate reductase: Grhpr (110338833). Alternatively: D-Glycerate + NADP+ <=> Hydroxypyruvate + NADPH + H+ (R01392, EC 1.1.1.79, 1.1.1.81). Catalysed by glyoxylate/hydroxypyruvate reductase: Grhpr.
Step 9: D-Glycerate => 3-Phospho-D-glycerate. Reaction R01514. No gene is listed for this step.
Step 10: From the product of step 7: Glycine => Ammonia. Glycine + Tetrahydrofolate + NAD+ <=> 5,10-Methylenetetrahydrofolate + Ammonia + CO2 + NADH + H+ (R01221, EC 1.4.1.27). Catalysed by glycine cleavage system P protein (glycine dehydrogenase): Gldc (110318132); dihydrolipoyl dehydrogenase: Dld (110324154); glycine cleavage system T protein (aminomethyltransferase): Amt (110327854); glycine cleavage system H protein: Gcsh (110337605).

Reaction sequence 3 (genes listed for only part of it)
Step 1: Acetyl-CoA + Oxaloacetate <=> Citrate. Citrate + CoA <=> Acetyl-CoA + H2O + Oxaloacetate (R00351, EC 2.3.3.1). Catalysed by citrate synthase: 110326858, Cs (110326095).
Step 2: Citrate <=> cis-Aconitate. Citrate <=> cis-Aconitate + H2O (R01325, EC 4.2.1.3). Catalysed by aconitate hydratase: Aco2 (110334613), Aco1 (110338616).
Step 3: cis-Aconitate <=> Isocitrate. Isocitrate <=> cis-Aconitate + H2O (R01900, EC 4.2.1.3). Catalysed by aconitate hydratase: Aco2, Aco1.
Step 4: Isocitrate => Glyoxylate. Reaction R00479. No gene is listed for this step.
Step 5: Acetyl-CoA + Glyoxylate => (S)-Malate. Reaction R00472 or R00473 then R10612. No gene is listed for this step.
Step 6: (S)-Malate <=> Oxaloacetate. (S)-Malate + NAD+ <=> Oxaloacetate + NADH + H+ (R00342, EC 1.1.1.37). Catalysed by malate dehydrogenase: Mdh1 (110330437); malate dehydrogenase: Mdh2 (110312755).

Further reactions
- Acetyl-CoA => Acetoacetyl-CoA. 2 Acetyl-CoA <=> CoA + Acetoacetyl-CoA (R00238, EC 2.3.1.9). Catalysed by acetyl-CoA C-acetyltransferase: 110338406, 110338461, Acat1 (110327655).
- (2S)-Ethylmalonyl-CoA <=> (2R)-Ethylmalonyl-CoA (R09979, EC 5.1.99.1). Catalysed by methylmalonyl-CoA/ethylmalonyl-CoA epimerase: Mcee.
- Glycolate <=> Glyoxylate. Glycolate + NADP+ <=> Glyoxylate + NADPH + H+ (R00465, EC 1.1.1.79). Catalysed by glyoxylate/hydroxypyruvate reductase: Grhpr.
- L-Glutamate => L-Glutamine. ATP + L-Glutamate + Ammonia <=> ADP + Orthophosphate + L-Glutamine (R00253, EC 6.3.1.2). Catalysed by glutamine synthetase: Glul (110321391).
- Hydroxypyruvate <=> 2-Hydroxy-3-oxopropanoate (R01394, EC 5.3.1.22). Catalysed by hydroxypyruvate isomerase: Hyi (110323963).
- D-Glycerate => 2-Phospho-D-glycerate. D-Glycerate + ATP <=> 2-Phospho-D-glycerate + ADP (R08572, EC 2.7.1.165). Catalysed by glycerate 2-kinase: Glyctk (110327870).
- Acetate => Acetyl-CoA. ATP + Acetate + CoA <=> AMP + Diphosphate + Acetyl-CoA (R00235, EC 6.2.1.1). Catalysed by acetyl-CoA synthetase: Acss2 (110317693), Acss1 (110318095).
- 4-Hydroxy-2-oxoglutarate <=> Pyruvate + Glyoxylate (R00470, EC 4.1.3.16). Catalysed by 4-hydroxy-2-oxoglutarate aldolase: Hoga1 (110333903).
- N-Formylderivatives => Formate. L-Formylkynurenine + H2O <=> Formate + L-Kynurenine (R01959, EC 3.5.1.9). Catalysed by arylformamidase: Afmid (110332394).

Name of this pathway: Glyoxylate and dicarboxylate metabolism - Mus pahari (shrew mouse)
KEGG pathway mpah00630
Class: Metabolism > Carbohydrate metabolism

Modules complete in this genome
- Propanoyl-CoA metabolism, propanoyl-CoA => succinyl-CoA (M00741)
- Glycine cleavage system (M00621)
